One subsystem of Path2Models BMID000000141763, a genome-scale metabolic model of Leishmania major strain Friedlin: 1 reaction.
The model assigns no subsystems; reactions are grouped by the KEGG pathway of their KEGG reaction, so a group may be only a fragment of its pathway. Arrows are two-way because the pipeline did not curate directions.

- pyruvate + D-glutamate ⇌ D-alanine zwitterion + 2-oxoglutarate in the intracellular. D-Alanine:2-oxoglutarate aminotransferase (EC 2.6.1.21), no gene assigned.

Subsystem: D-Alanine metabolism